Pyruvate metabolism in Desulfobulbus oralis
Subsystem of 1986146.3 (emmamglass/ProbioticsAndWomensHealth), a genome-scale metabolic model of Desulfobulbus oralis. It holds 12 reactions and 18 genes.
The model file names no subsystems; reactions are grouped by the subsystem or pathway that their identifiers have in BiGG, VMH, KEGG or MetaCyc, so a group may be only a fragment of its pathway.
Gene identifiers with a prefix, such as spiu:SPICUR_03650, appear to be sequence matches in KEGG and can belong to other species.

reaction | equation | compartment | EC | gene rule | PMID
L-Lactate Dehydrogenase (Ferricytochrome) | 2 Cytochrome c3+ + L-Lactate <-> 2 Cytochrome c2+ + Pyruvate + 2 H+ | cytosol | 1.1.2.3 | spiu:SPICUR_03650 | -
ATP:pyruvate, water phosphotransferase | H2O + ATP + Pyruvate -> Phosphate + AMP + Phosphoenolpyruvate + 3 H+ | cytosol | 2.7.9.2 | deo:CAY53_09310 or deo:CAY53_11495 | -
Pyruvate Formate Lyase | CoA + Pyruvate <-> Acetyl-CoA + Formate | cytosol | 2.3.1.54 | dvu:DVU2824 or dma:DMR_14270 or dvu:DVU2272 | -
Acetyl-CoA hydrolase | H2O + Acetyl-CoA -> CoA + Acetate + H+ | cytosol | 3.1.2.1 | aex:Astex_0115 | -
ATP:acetate adenylyltransferase | ATP + Acetate -> Acetyl adenylate + PPi | cytosol | 6.2.1.1 | mgi:Mflv_4983 | -
Acetyl Adenylate:Coa Acetyltransferase | CoA + Acetyl adenylate <-> AMP + Acetyl-CoA + H+ | cytosol | 6.2.1.1 | mgi:Mflv_4983 | -
Ppdk | ATP + Phosphate + Pyruvate -> PPi + AMP + Phosphoenolpyruvate + 2 H+ | cytosol | 2.7.9.1 | deo:CAY53_01240 | -
Acylphosphatase | H2O + Acetylphosphate -> Phosphate + Acetate + H+ | cytosol | 3.6.1.7 | deo:CAY53_01655 or pecq:AD017_30410 | -
Oxaloacetate Carboxy-Lyase (Pyruvate-Forming) | Oxaloacetate + H+ -> CO2 + Pyruvate | cytosol | 1.1.1.38, 1.1.1.40, 4.1.1.112 | vsp:VS_2569 or deo:CAY53_07355 | -
Glyoxalase Ii | (R)-S-Lactoylglutathione + H2O <-> GSH + D-Lactate + H+ | cytosol | 3.1.2.6 | gsn:YC6258_03385 or deo:CAY53_09810 or deo:CAY53_07760 | -
(R)-S-Lactoylglutathione methylglyoxal-lyase (isomerizing) | (R)-S-Lactoylglutathione <-> 2-Oxopropanal + GSH | cytosol | 4.4.1.5 | slk:SLUN_01480 | -
Lactate Racemase | L-Lactate <-> D-Lactate | cytosol | 5.1.2.1 | deo:CAY53_05360 | -

Genes: spiu:SPICUR_03650, deo:CAY53_01655, pecq:AD017_30410, vsp:VS_2569, deo:CAY53_07355, deo:CAY53_09310, deo:CAY53_11495, dvu:DVU2824, dma:DMR_14270, dvu:DVU2272, aex:Astex_0115, gsn:YC6258_03385, deo:CAY53_09810, deo:CAY53_07760, deo:CAY53_01240, slk:SLUN_01480, mgi:Mflv_4983, deo:CAY53_05360